A KEGG organism pathway
Organism: Halomonas alkalicola (Prokaryotes > Bacteria > other Gammaproteobacteria > Halomonas)
Derived from the reference map by orthology, which does not show that the pathway is active here.
Only part of this genome's gene assignments is listed here.

Reaction sequence 1:
1. Sedoheptulose 7-phosphate <=> D-glycero-beta-D-manno-Heptose 7-phosphate (R05645, EC 5.3.1.28). Catalysed by D-sedoheptulose 7-phosphate isomerase: B6N23_04405.
2. D-glycero-beta-D-manno-Heptose 7-phosphate => D-glycero-beta-D-manno-Heptose 1,7-bisphosphate. ATP + D-glycero-beta-D-manno-Heptose 7-phosphate <=> ADP + D-glycero-beta-D-manno-Heptose 1,7-bisphosphate (R05646, EC 2.7.1.167). Catalysed by D-beta-D-heptose 7-phosphate kinase / D-beta-D-heptose 1-phosphate adenosyltransferase: hldE (B6N23_09760).
3. D-glycero-beta-D-manno-Heptose 1,7-bisphosphate => D-glycero-beta-D-manno-Heptose 1-phosphate. D-glycero-beta-D-manno-Heptose 1,7-bisphosphate + H2O <=> D-glycero-beta-D-manno-Heptose 1-phosphate + Orthophosphate (R05647, EC 3.1.3.82). Catalysed by D-glycero-D-manno-heptose 1,7-bisphosphate phosphatase: gmhB (B6N23_09825).
4. D-glycero-beta-D-manno-Heptose 1-phosphate => ADP-D-glycero-beta-D-manno-heptose. ATP + D-glycero-beta-D-manno-Heptose 1-phosphate <=> Diphosphate + ADP-D-glycero-beta-D-manno-heptose (R05644, EC 2.7.7.70). Catalysed by D-beta-D-heptose 7-phosphate kinase / D-beta-D-heptose 1-phosphate adenosyltransferase: hldE.
5. ADP-D-glycero-beta-D-manno-heptose <=> ADP-L-glycero-beta-D-manno-heptose (R05176, EC 5.1.3.20). Catalysed by ADP-L-glycero-D-manno-heptose 6-epimerase: rfaD (B6N23_09810).

Reaction sequence 2:
1. D-Ribulose 5-phosphate <=> D-Arabinose 5-phosphate. D-Arabinose 5-phosphate <=> D-Ribulose 5-phosphate (R01530, EC 5.3.1.13). Catalysed by arabinose-5-phosphate isomerase: B6N23_04520.
2. D-Arabinose 5-phosphate => 3-Deoxy-D-manno-octulosonate 8-phosphate. 3-Deoxy-D-manno-octulosonate 8-phosphate + Orthophosphate <=> Phosphoenolpyruvate + D-Arabinose 5-phosphate + H2O (R03254, EC 2.5.1.55). Catalysed by 2-dehydro-3-deoxyphosphooctonate aldolase (KDO 8-P synthase): kdsA (B6N23_12485).
3. 3-Deoxy-D-manno-octulosonate 8-phosphate => 3-Deoxy-D-manno-octulosonate. 3-Deoxy-D-manno-octulosonate 8-phosphate + H2O <=> 3-Deoxy-D-manno-octulosonate + Orthophosphate (R03350, EC 3.1.3.45). Catalysed by 3-deoxy-D-manno-octulosonate 8-phosphate phosphatase (KDO 8-P phosphatase): B6N23_04525.
4. 3-Deoxy-D-manno-octulosonate => CMP-3-deoxy-D-manno-octulosonate. CTP + 3-Deoxy-D-manno-octulosonate <=> Diphosphate + CMP-3-deoxy-D-manno-octulosonate (R03351, EC 2.7.7.38). Catalysed by 3-deoxy-manno-octulosonate cytidylyltransferase (CMP-KDO synthetase): kdsB (B6N23_03815).

Reaction sequence 3:
1. UDP-N-acetyl-alpha-D-glucosamine => UDP-N-acetyl-2-amino-2-deoxy-D-glucuronate. UDP-N-acetyl-alpha-D-glucosamine + 2 NAD+ + H2O <=> UDP-N-acetyl-2-amino-2-deoxy-D-glucuronate + 2 NADH + 2 H+ (R00421, EC 1.1.1.136). Catalysed by UDP-N-acetyl-D-glucosamine/UDP-N-acetyl-D-galactosamine dehydrogenase: tviB (B6N23_00095).
2. UDP-N-acetyl-2-amino-2-deoxy-D-glucuronate <=> UDP-N-acetyl-D-galactosaminuronic acid (R08706, EC 5.1.3.45). Catalysed by UDP-N-acetylglucosamine/UDP-N-acetyl-alpha-D-glucosaminouronate 4-epimerase: B6N23_00100.
3. From the substrate of step 1: UDP-N-acetyl-alpha-D-glucosamine <=> UDP-N-acetyl-D-galactosamine (R00418, EC 5.1.3.7). Catalysed by UDP-N-acetylglucosamine/UDP-N-acetyl-alpha-D-glucosaminouronate 4-epimerase: B6N23_00100.
4. UDP-N-acetyl-D-galactosamine => UDP-N-acetyl-D-galactosaminuronic acid. UDP-N-acetyl-D-galactosamine + 2 NAD+ + H2O <=> UDP-N-acetyl-D-galactosaminuronic acid + 2 NADH + 2 H+ (R06894, EC 1.1.1.-). Catalysed by UDP-N-acetyl-D-glucosamine/UDP-N-acetyl-D-galactosamine dehydrogenase: tviB.

Reaction sequence 4 (genes listed for only part of it):
1. D-Glucose 1-phosphate => dTDP-glucose. dTTP + D-Glucose 1-phosphate <=> Diphosphate + dTDP-glucose (R02328, EC 2.7.7.24). Catalysed by glucose-1-phosphate thymidylyltransferase: rfbA (B6N23_02080).
2. dTDP-glucose => dTDP-4-oxo-6-deoxy-D-glucose. dTDP-glucose <=> dTDP-4-oxo-6-deoxy-D-glucose + H2O (R06513, EC 4.2.1.46). Catalysed by dTDP-glucose 4,6-dehydratase: rfbB (B6N23_02085).
3. dTDP-4-oxo-6-deoxy-D-glucose => dTDP-4-dehydro-beta-L-rhamnose. Reaction R06514.
4. dTDP-4-dehydro-beta-L-rhamnose => dTDP-L-rhamnose. Reaction R02777.

Reaction sequence 5 (genes listed for only part of it):
1. Sedoheptulose 7-phosphate <=> D-glycero-alpha-D-manno-Heptose 7-phosphate (R09769, EC 5.3.1.28). Catalysed by D-sedoheptulose 7-phosphate isomerase: B6N23_04405.
2. D-glycero-alpha-D-manno-Heptose 7-phosphate => D-glycero-alpha-D-manno-Heptose 1,7-bisphosphate. Reaction R09770.
3. D-glycero-alpha-D-manno-Heptose 1,7-bisphosphate => D-glycero-alpha-D-manno-Heptose 1-phosphate. D-glycero-alpha-D-manno-Heptose 1,7-bisphosphate + H2O <=> D-glycero-alpha-D-manno-Heptose 1-phosphate + Orthophosphate (R09771, EC 3.1.3.83). Catalysed by D-glycero-D-manno-heptose 1,7-bisphosphate phosphatase: gmhB.
4. D-glycero-alpha-D-manno-Heptose 1-phosphate => GDP-D-glycero-alpha-D-manno-heptose. Reaction R09772.

Further reactions:
* UDP-N-acetyl-alpha-D-glucosamine => UDP-2-acetamido-4-dehydro-2,6-dideoxyglucose. UDP-N-acetyl-alpha-D-glucosamine <=> UDP-2-acetamido-4-dehydro-2,6-dideoxyglucose + H2O (R10266, EC 4.2.1.135). Catalysed by UDP-N-acetylglucosamine 4,6-dehydratase: B6N23_00330.
* D-Mannose 1-phosphate <=> GDP-mannose. GTP + D-Mannose 1-phosphate <=> Diphosphate + GDP-mannose (R00885, EC 2.7.7.13). Catalysed by mannose-1-phosphate guanylyltransferase / mannose-6-phosphate isomerase: B6N23_05515.
* D-Glucose 1-phosphate <=> UDP-glucose. UTP + D-Glucose 1-phosphate <=> Diphosphate + UDP-glucose (R00289, EC 2.7.7.9). Catalysed by UTP--glucose-1-phosphate uridylyltransferase: galU (B6N23_00820).
* N-Acetyl-alpha-D-glucosamine 1-phosphate => UDP-N-acetyl-alpha-D-glucosamine. UTP + N-Acetyl-alpha-D-glucosamine 1-phosphate <=> Diphosphate + UDP-N-acetyl-alpha-D-glucosamine (R00416, EC 2.7.7.23). Catalysed by bifunctional UDP-N-acetylglucosamine pyrophosphorylase / glucosamine-1-phosphate N-acetyltransferase: glmU (B6N23_10025).

This pathway is O-Antigen nucleotide sugar biosynthesis - Halomonas alkalicola.
KEGG pathway halw00541
Class: Metabolism > Glycan biosynthesis and metabolism

Modules complete in this genome:
* CMP-KDO biosynthesis, ribulose-5P => CMP-KDO (M00063)
* ADP-LDmanHep biosynthesis, sedoheptulose-7P => ADP-LDmanHep (M00064)
* UDP-GalNAcA biosynthesis, UDP-GlcNAc => UDP-GalNAcA (M01036)
